Organism: Kocuria coralli. Proteins placed by automatic annotation (unreviewed entries).

Sub-pathway: FAD from FMN
Step 1 of 1: FAD synthase (EC 2.7.7.2); riboflavin kinase (EC 2.7.1.26). Genes: FCK90_11420 (A0A5J5KVI6)
  FMN + ATP + H(+) = FAD + diphosphate [RHEA:17237]
  riboflavin + ATP = FMN + ADP + H(+) [RHEA:14357]

Pathway: FAD biosynthesis (cofactor biosynthesis) in Kocuria coralli.
